# Solute transport > carrier-mediated transport > APC superfamily > SulP family > molybdate transporter (MOT)

Organism: Acer truncatum
Source: MapMan bin assignment (PLAZA 5.0)

Genes assigned to this bin (2):
- Atru.chr1.3168
- Atru.chr7.2315

Identifier: 24.2.3.1.2
Parent bin: Solute transport > carrier-mediated transport > APC superfamily > SulP family
